Organism: Sediminispirochaeta smaragdinae DSM 11293, genome GCF_000143985.1 (Spirochaetota); 12 of 18 orthologous groups of one pathway present.

- GlpA, Glycerol-3-phosphate dehydrogenase (COG0578; EC 1.1.5.3): SPIRS_RS20225 (WP_013256555.1, 402 aa)
  a quinone + sn-glycerol 3-phosphate = dihydroxyacetone phosphate + a quinol
- GpsA, Glycerol-3-phosphate dehydrogenase (COG0240; EC 1.1.1.94): SPIRS_RS04415 (WP_013253471.1, 367 aa)
  (1) sn-glycerol 3-phosphate + NAD(+) = dihydroxyacetone phosphate + NADH + H(+). (2) sn-glycerol 3-phosphate + NADP(+) = dihydroxyacetone phosphate + NADPH + H(+)
- DAK1, Dihydroxyacetone kinase (COG2376; EC 2.7.1.29;EC 2.7.1.121): SPIRS_RS00350 (WP_013252695.1, 336 aa), SPIRS_RS00355 (WP_013252696.1, 212 aa), SPIRS_RS13630 (WP_013255267.1, 208 aa), SPIRS_RS13635 (WP_013255268.1, 333 aa)
  dihydroxyacetone + ATP = dihydroxyacetone phosphate + ADP + H(+); dihydroxyacetone + phosphoenolpyruvate = dihydroxyacetone phosphate + pyruvate
- GldA, Glycerol dehydrogenase (COG0371; EC 1.1.1.6): SPIRS_RS17295 (WP_013255975.1, 453 aa)
  glycerol + NAD(+) = dihydroxyacetone + NADH + H(+)
- LldD, Isopentenyl-diphosphate delta-isomerase (COG1304; EC 5.3.3.2): SPIRS_RS07425 (WP_013254062.1, 338 aa)
  isopentenyl diphosphate = dimethylallyl diphosphate
- Dxr, 1-deoxy-D-xylulose 5-phosphate reductoisomerase (COG0743; EC 1.1.1.267): SPIRS_RS14490 (WP_013255431.1, 386 aa)
  2-C-methyl-D-erythritol 4-phosphate + NADP(+) = 1-deoxy-D-xylulose 5-phosphate + NADPH + H(+)
- IspA, Geranylgeranyl pyrophosphate synthase (COG0142; EC 2.5.1.10): SPIRS_RS01210 (WP_013252860.1, 356 aa), SPIRS_RS08080 (WP_013254188.1, 322 aa)
  isopentenyl diphosphate + (2E)-geranyl diphosphate = (2E,6E)-farnesyl diphosphate + diphosphate
- IspD, 2-C-methyl-D-erythritol 4-phosphate cytidylyltransferase (COG1211; EC 2.7.7.60): SPIRS_RS20725 (WP_013256653.1, 233 aa)
  2-C-methyl-D-erythritol 4-phosphate + CTP + H(+) = 4-CDP-2-C-methyl-D-erythritol + diphosphate
- IspE, 4-diphosphocytidyl-2-C-methyl-D-erythritol 2-phosphate synthase (COG1947; EC 2.7.1.148): SPIRS_RS09170 (WP_013254402.1, 310 aa)
  4-CDP-2-C-methyl-D-erythritol + ATP = 4-CDP-2-C-methyl-D-erythritol 2-phosphate + ADP + H(+)
- IspF, 2-C-methyl-D-erythritol 2,4-cyclodiphosphate synthase (COG0245; EC 4.6.1.12): SPIRS_RS20730 (WP_013256654.1, 166 aa)
  4-CDP-2-C-methyl-D-erythritol 2-phosphate = 2-C-methyl-D-erythritol 2,4-cyclic diphosphate + CMP
- IspG, 4-hydroxy-3-methylbut-2-enyl diphosphate synthase IspG/GcpE (COG0821; EC 1.17.7.1;EC 1.17.7.3): SPIRS_RS12395 (WP_049784630.1, 349 aa)
  (2E)-4-hydroxy-3-methylbut-2-enyl diphosphate + 2 oxidized [2Fe-2S]-[ferredoxin] + H2O = 2-C-methyl-D-erythritol 2,4-cyclic diphosphate + 2 reduced [2Fe-2S]-[ferredoxin] + H(+); (2E)-4-hydroxy-3-methylbut-2-enyl diphosphate + oxidized [flavodoxin] + H2O + 2 H(+) = 2-C-methyl-D-erythritol 2,4-cyclic diphosphate + reduced [flavodoxin]
- IspH, 4-Hydroxy-3-methylbut-2-enyl diphosphate reductase IspH (COG0761; EC 1.17.7.4): SPIRS_RS16335 (WP_013255792.1, 283 aa)
  (1) isopentenyl diphosphate + 2 oxidized [2Fe-2S]-[ferredoxin] + H2O = (2E)-4-hydroxy-3-methylbut-2-enyl diphosphate + 2 reduced [2Fe-2S]-[ferredoxin] + 2 H(+). (2) dimethylallyl diphosphate + 2 oxidized [2Fe-2S]-[ferredoxin] + H2O = (2E)-4-hydroxy-3-methylbut-2-enyl diphosphate + 2 reduced [2Fe-2S]-[ferredoxin] + 2 H(+)
Not found in this genome: PksG (COG3425), HMG1 (COG1257), ERG12 (COG1577), ERG8 (COG3890), MVD1 (COG3407), Idi (COG1443)

Pathway or system: Isoprenoid biosynthesis.
